Riboflavin biosynthesis in Neomoorella humiferrea

Class: Cofactor biosynthesis. Proteins placed by automatic annotation (unreviewed entries).

Sub-pathway: 2-hydroxy-3-oxobutyl phosphate from D-ribulose 5-phosphate
Step 1 of 1: 3,4-dihydroxy-2-butanone-4-phosphate synthase (EC 4.1.99.12); GTP cyclohydrolase II (EC 3.5.4.25). Genes: ribBA (MOHU_24870, A0A2T0AKR3)
  D-ribulose 5-phosphate = (2S)-2-hydroxy-3-oxobutyl phosphate + formate + H(+) [RHEA:18457]
  GTP + 4 H2O = 2,5-diamino-6-hydroxy-4-(5-phosphoribosylamino)-pyrimidine + formate + 2 phosphate + 3 H(+) [RHEA:23704]

Sub-pathway: 5-amino-6-(D-ribitylamino)uracil from GTP
Step 2 of 4: diaminohydroxyphosphoribosylaminopyrimidine deaminase (EC 3.5.4.26); 5-amino-6-(5-phosphoribosylamino)uracil reductase (EC 1.1.1.193). Genes: ribD_2 (MOHU_24890, A0A2T0AKS7)
  2,5-diamino-6-hydroxy-4-(5-phosphoribosylamino)-pyrimidine + H2O + H(+) = 5-amino-6-(5-phospho-D-ribosylamino)uracil + NH4(+) [RHEA:21868]
  5-amino-6-(5-phospho-D-ribitylamino)uracil + NADP(+) = 5-amino-6-(5-phospho-D-ribosylamino)uracil + NADPH + H(+) [RHEA:17845]

Sub-pathway: riboflavin from 2-hydroxy-3-oxobutyl phosphate and 5-amino-6-(D-ribitylamino)uracil
Step 1 of 2: 6,7-dimethyl-8-ribityllumazine synthase (EC 2.5.1.78). Genes: ribH (MOHU_24860, A0A2T0AKY7)
  (2S)-2-hydroxy-3-oxobutyl phosphate + 5-amino-6-(D-ribitylamino)uracil = 6,7-dimethyl-8-(1-D-ribityl)lumazine + phosphate + 2 H2O + H(+) [RHEA:26152]
